Organism: Danio rerio

Inferred computationally, by protein orthology, from the curated human pathway; names of forms and residue numbers follow that pathway's proteins.

Steps in order:

Reaction 1: ERBB4 binds NRGs or EGF-like ligands
Equation: 3 NRGs/EGF-like ligands [extracellular region] + HER4 [plasma membrane] => NRGs/EGFLs:ERBB4 [plasma membrane]
Where:
  NRGs/EGF-like ligands = any of EGF-like growth factors, NRG1/2/3/4
  EGF-like growth factors = any of BTC(32-111), hbegfa(63-148)
  NRG1/2/3/4 = any of NRG1, nrg2b, NRG3
  HER4 = any of HER4 CYT-1 isoforms, ERBB4 JM-A CYT-2 isoform (erbb4a)
  HER4 CYT-1 isoforms = any of ERBB4 JM-A CYT-1 isoform (erbb4a), ERBB4 JM-B CYT-1 isoform (erbb4a)
  NRGs/EGFLs:ERBB4 = any of NRGs/EGF-like ligands:ERBB4jmAcyt2, NRGs/EGF-like ligands:ERBB4jmAcyt1, NRGs/EGF-like ligands:ERBB4jmBcyt1
  NRGs/EGF-like ligands:ERBB4jmAcyt2 = complex of NRGs/EGF-like ligands, ERBB4 JM-A CYT-2 isoform (erbb4a)
  NRGs/EGF-like ligands:ERBB4jmAcyt1 = complex of NRGs/EGF-like ligands, ERBB4 JM-A CYT-1 isoform (erbb4a)
  NRGs/EGF-like ligands:ERBB4jmBcyt1 = complex of ERBB4 JM-B CYT-1 isoform (erbb4a), NRGs/EGF-like ligands
PMID: 17545517, 9556621, 7565730, 7929212, 9135143, 9275162, 9168115
Leads to: step 4, step 2

Reaction 2: Homodimerization of ERBB4
Equation: 2 NRGs/EGFLs:ERBB4 => ERBB4 homodimers
Takes place in: plasma membrane
Where:
  ERBB4 homodimers = any of ERBB4cyt1 homodimers, ERBB4jmAcyt2 homodimer
  ERBB4cyt1 homodimers = any of ERBB4jmAcyt1 homodimer, ERBB4jmBcyt1 homodimer
  ERBB4jmAcyt1 homodimer = complex of 2 NRGs/EGF-like ligands:ERBB4jmAcyt1
  ERBB4jmBcyt1 homodimer = complex of 2 NRGs/EGF-like ligands:ERBB4jmBcyt1
  ERBB4jmAcyt2 homodimer = complex of 2 NRGs/EGF-like ligands:ERBB4jmAcyt2
PMID: 10867024
Leads to: step 3

Reaction 3: Trans-autophosphorylation of ERBB4 homodimers
Equation: ERBB4 homodimers [plasma membrane] + 16 ATP [cytosol] => p-ERBB4 homodimers [plasma membrane] + 16 ADP [cytosol]
Catalyst: ERBB4 homodimers [plasma membrane], protein tyrosine kinase activity (EC 2.7.10.2)
Where:
  p-ERBB4 homodimers = any of p-ERBB4jmAcyt2 homodimer, p-ERBB4cyt1 homodimers
  p-ERBB4jmAcyt2 homodimer = complex of 2 NRGs/EGF-like ligands:p-ERBB4cyt2
  NRGs/EGF-like ligands:p-ERBB4cyt2 = complex of NRGs/EGF-like ligands, p-Y1172,Y1226-ERBB4 JM-A CYT-2 isoform (erbb4a)
  p-Y1172,Y1226-ERBB4 JM-A CYT-2 isoform (erbb4a): with O4'-phospho-L-tyrosine at 1172, O4'-phospho-L-tyrosine at 1226
  p-ERBB4cyt1 homodimers = any of p-ERBB4jmAcyt1, p-ERBB4jmBcyt1
  p-ERBB4jmAcyt1 = complex of 2 NRGs/EGF-like ligands:P-ERBB4jmAcyt1
  NRGs/EGF-like ligands:P-ERBB4jmAcyt1 = complex of NRGs/EGF-like ligands, p-Y1056,Y1188,Y1242-ERBB4 JM-A CYT-1 isoform (erbb4a)
  p-Y1056,Y1188,Y1242-ERBB4 JM-A CYT-1 isoform (erbb4a): with O4'-phospho-L-tyrosine at 1056, O4'-phospho-L-tyrosine at 1188, O4'-phospho-L-tyrosine at 1242
  p-ERBB4jmBcyt1 = complex of 2 NRGs/EGF-like ligands:P-ERBB4jmBcyt1
  NRGs/EGF-like ligands:P-ERBB4jmBcyt1 = complex of p-Y1046,Y1178,Y1232-ERBB4 JM-B CYT-1 isoform (erbb4a), NRGs/EGF-like ligands
  p-Y1046,Y1178,Y1232-ERBB4 JM-B CYT-1 isoform (erbb4a): with O4'-phospho-L-tyrosine at 1046, O4'-phospho-L-tyrosine at 1178, O4'-phospho-L-tyrosine at 1232
PMID: 21441918, 8617750, 25330739, 18721752
Leads on, in another pathway, to: Binding of p85 subunit of PI3K (PIK3R1) to p-ERBB4cyt1 homodimers

Reaction 4: ERBB4 forms heterodimers with ERBB3
Equation: NRGs/EGFLs:ERBB4 + NRG1/2:ERBB3 => ERBB4:ERBB3 heterodimer
Takes place in: plasma membrane
Where:
  NRG1/2:ERBB3 = complex of ERBB3-1 (erbb3b), NRG1/2
  NRG1/2 = any of nrg2b, NRG1
  ERBB4:ERBB3 heterodimer = complex of NRGs/EGFLs:ERBB4, NRG1/2:ERBB3
PMID: 7565730
Follows, from another pathway: ERBB3 binds neuregulins

Members (sub-pathways included) (33): A0A0N4SUD2, A0A0R4INZ6, E7FCS5, aph1b, erbb3b, erbb4a, esr1, grb2a, grb2b, hbegfa, hrasb, itchb, kras, ncstn, nras, nrg1, nrg2b, pik3ca, pik3r1, psen1, psen2, psenen, rps27a, sos1, src, stat5a, stat5b, stat6, uba52, ubc, wwox, yap1, zgc:114200

These steps make up the pathway: Signaling by ERBB4
Reactome R-DRE-1236394

Part of: Signaling by Receptor Tyrosine Kinases
Child pathways:
- Downregulation of ERBB4 signaling
- PI3K events in ERBB4 signaling
- Nuclear signaling by ERBB4
- SHC1 events in ERBB4 signaling

PMID: 24374327, 17545517, 9556621, 27189883, 8665853, 12869563, 16914727, 19047365, 24050403, 15023535, 9168115, 10508857, 16729043, 7565730, 17018285, 7929212, 25451196, 15985438, 1706616, 17463226, 26318331, 24218551, 16912174, 16778220, 10744726, 12114214, 25501036, 11679632, 10867024, 16978839, 10722704, 22308027, 26535009, 18653779, 27641496, 15534001, 22186019, 9135143, 9275162, 8617750, 16061658, 20858735, 12807903, 19193720, 18721752, 14973552, 24829397